detoxification of reactive carbonyls in chloroplasts in Penicillium vulpinum
Subsystem of Pvulpinum (Penicillium-GEMs), a genome-scale metabolic model of Penicillium vulpinum. It holds 6 reactions and 2 genes.
The model file names no subsystems; reactions are grouped by the subsystem or pathway that their identifiers have in BiGG, VMH, KEGG or MetaCyc, so a group may be only a fragment of its pathway.

1. no name ENZRXN-19007 (RXN-12300)
   (Z)-3-hexanal + H+ + NADPH => (Z)-hex-3-en-ol + NADP+  (CCO-CYTOSOL)
   Genes: PENSP8T00000001669

2. no name ENZRXN-18993 (RXN-12295)
   H+ + NADPH + pent-1-en-3-one => 1-pentan-3-one + NADP+  (CCO-CYTOSOL)
   Genes: PENSP8T00000003788

3. no name ENZRXN-18991 (RXN-12292)
   (Z)-but-2-enal + H+ + NADPH => NADP+ + butan-1-al  (CCO-CYTOSOL)
   Genes: PENSP8T00000003788

4. no name ENZRXN-18994 (RXN-12296)
   trans-4-hexen-3-one + H+ + NADPH => NADP+ + hexan-3-one  (CCO-CYTOSOL)
   Genes: PENSP8T00000003788

5. no name ENZRXN-18992 (RXN-12293)
   H+ + NADPH + but-1-en-3-one => butan-2-one + NADP+  (CCO-CYTOSOL)
   Genes: PENSP8T00000003788

6. no name ENZRXN-18978 (RXN-12281)
   H+ + NADPH + acrolein => 1-propanal + NADP+  (CCO-CYTOSOL)
   Genes: PENSP8T00000003788

Genes: PENSP8T00000001669, PENSP8T00000003788